# Protein translocation > chloroplast > outer envelope TOC translocation system > regulatory factor (Toc12)

Organism: Beta vulgaris
Source: MapMan bin assignment (PLAZA 5.0)

Genes assigned to this bin (1):
- EL10Ac5g11419

Identifier: 23.1.2.5
Parent bin: Protein translocation > chloroplast > outer envelope TOC translocation system
